Organism: Dubosiella newyorkensis. Proteins placed by automatic annotation (unreviewed entries).

Sub-pathway: N(2)-acetyl-L-ornithine from L-glutamate
Step 1 of 4: amino-acid N-acetyltransferase (EC 2.3.1.1); glutamate N-acetyltransferase (EC 2.3.1.35). Genes: argJ (BO225_04315, A0A1U7NNJ8)
  L-glutamate + acetyl-CoA = N-acetyl-L-glutamate + CoA + H(+) [RHEA:24292]
  N(2)-acetyl-L-ornithine + L-glutamate = N-acetyl-L-glutamate + L-ornithine [RHEA:15349]
Step 2 of 4: acetylglutamate kinase (EC 2.7.2.8). Genes: argB (BO225_04310, A0A1U7NNJ4)
  N-acetyl-L-glutamate + ATP = N-acetyl-L-glutamyl 5-phosphate + ADP [RHEA:14629]
Step 3 of 4: N-acetyl-gamma-glutamyl-phosphate reductase (EC 1.2.1.38). Genes: argC (BO225_04320, A0A1U7NNK3)
  N-acetyl-L-glutamate 5-semialdehyde + phosphate + NADP(+) = N-acetyl-L-glutamyl 5-phosphate + NADPH + H(+) [RHEA:21588]
Step 4 of 4: acetylornithine transaminase (EC 2.6.1.11). Genes: argD (BO225_04305, A0A1U7NNJ9)
  N(2)-acetyl-L-ornithine + 2-oxoglutarate = N-acetyl-L-glutamate 5-semialdehyde + L-glutamate [RHEA:18049]

Sub-pathway: carbamoyl phosphate from bicarbonate
Step 1 of 1: carbamoyl-phosphate synthase (glutamine-hydrolyzing) (EC 6.3.5.5). Genes: carA (BO225_09285, A0A1U7NKW6)
  hydrogencarbonate + L-glutamine + 2 ATP + H2O = carbamoyl phosphate + L-glutamate + 2 ADP + phosphate + 2 H(+) [RHEA:18633]
  L-glutamine + H2O = L-glutamate + NH4(+) [RHEA:15889]
Step 1 of 1: carbamoyl-phosphate synthase (glutamine-hydrolyzing) (EC 6.3.5.5); carbamoyl-phosphate synthase (ammonia) (EC 6.3.4.16). Genes: carB (BO225_09290, A0A1U7NKV4)
  hydrogencarbonate + L-glutamine + 2 ATP + H2O = carbamoyl phosphate + L-glutamate + 2 ADP + phosphate + 2 H(+) [RHEA:18633]
  hydrogencarbonate + NH4(+) + 2 ATP = carbamoyl phosphate + 2 ADP + phosphate + 2 H(+) [RHEA:18029]

Sub-pathway: L-arginine from L-ornithine and carbamoyl phosphate
Step 2 of 3: argininosuccinate synthase (EC 6.3.4.5). Genes: argG (BO225_04330, A0A1U7NNK6)
  L-citrulline + L-aspartate + ATP = 2-(N(omega)-L-arginino)succinate + AMP + diphosphate + H(+) [RHEA:10932]
Step 3 of 3: argininosuccinate lyase (EC 4.3.2.1). Genes: argH (BO225_04325, A0A1U7NNJ7)
  2-(N(omega)-L-arginino)succinate = fumarate + L-arginine [RHEA:24020]

Pathway: L-arginine biosynthesis (amino-acid biosynthesis) in Dubosiella newyorkensis.
